Pathway: SNARE interactions in vesicular transport - Oryzias latipes (Japanese medaka)
KEGG pathway ola04130
Organism: Oryzias latipes (Japanese medaka) (Eukaryotes > Animals > Fishes > other Teleostei)
Projected from a reference pathway through KEGG orthologs, so not all of it need apply to this organism.
Class: Genetic Information Processing > Folding, sorting and degradation

[Interactions and regulation (reference wiring, genes placed by orthology)]
vamp1b group (vamp1b, vamp2, vamp3, 101164413 [VAMP2]) activates the complex of snap23.1 + stx1a group (stx1a, stx1b, stx3b, stx2b, stx3a, stx4, 101164734 [STX1B_2_3]).
vamp4 activates the complex of snap23.1 + stx1a group.
vamp4 activates the complex of stx16 + stx6 + vti1b/vti1a.
ykt6 activates the complex of vti1b/vti1a + stx8 + stx7l.
bet1/bet1l activates the complex of sec22ba/sec22bb + gosr2 + stx5a.
sec22ba/sec22bb activates the complex of bnip1b/101160821 [SEC20] + use1 + stx18.

[Genes]
stx1a (101175011): syntaxin-1A isoform X2 [K04560]
stx1b (101157106): syntaxin-1B [K08486]
stx3b (101164408): syntaxin-3 isoform X4 [K08486]
101164734: syntaxin-2 isoform X3 [K08486]
stx2b (101166559): syntaxin-2 isoform X2 [K08486]
stx3a (101167681): syntaxin-3-like [K08486]
stx11a (101155744): syntaxin-11 [K08487]
101155988: syntaxin-11-like [K08487]
stx19 (101161929): syntaxin-19 [K08487]
stx11b.1 (101161937): syntaxin-11-like [K08487]
101166100: syntaxin-11-like [K08487]
stx7l (101169331): syntaxin-7 isoform X4 [K08488]
stx16 (101162737): syntaxin-16 isoform X1 [K08489]
stx5a (101154787): syntaxin-5 isoform X1 [K08490]
stx17 (101167984): syntaxin-17 isoform X1 [K08491]
stx18 (101168363): syntaxin-18 [K08492]
vti1b (101172036): vesicle transport through interaction with t-SNAREs homolog 1B isoform X1 [K08493]
vti1a (101172937): vesicle transport through interaction with t-SNAREs homolog 1A isoform X2 [K08493]
101157798: Golgi SNAP receptor complex member 1 [K08495]
gosr1 (101171599): Golgi SNAP receptor complex member 1 [K08495]
gosr2 (101174105): Golgi SNAP receptor complex member 2 [K08496]
bnip1b (101155624): vesicle transport protein SEC20 isoform X1 [K08497]
101160821: vesicle transport protein SEC20 [K08497]
stx6 (101172966): syntaxin-6 [K08498]
stx8 (101170647): syntaxin-8 [K08501]
bet1 (101158079): BET1 homolog [K08504]
bet1l (101161130): BET1-like protein [K08504]
use1 (101173190): vesicle transport protein USE1 isoform X1 [K08507]
snap23.1 (101165519): synaptosomal-associated protein 23 isoform X1 [K08508]
snap29 (101169860): synaptosomal-associated protein 29 [K08509]
vamp1b (101173249): vesicle-associated membrane protein 2 [K08510]
101171261: vesicle-associated membrane protein 8-like isoform X1 [K08512]
vamp8 (105354787): vesicle-associated membrane protein 8-like [K08512]
vamp4 (101170506): vesicle-associated membrane protein 4 isoform X1 [K08513]
vamp5 (101172460): synaptobrevin-1 [K08514]
vamp7 (101165984): vesicle-associated membrane protein 7 [K08515]
ykt6 (101168625): synaptobrevin homolog YKT6 [K08516]
sec22ba (101164343): vesicle-trafficking protein SEC22b [K08517]
sec22bb (101168279): vesicle-trafficking protein SEC22b-B isoform X2 [K08517]
stx4 (101157893): syntaxin-4 [K13502]
vamp2 (101159693): vesicle-associated membrane protein 2 [K13504]
101164413: vesicle-associated membrane protein 2-like isoform X2 [K13504]
vamp3 (101159431): vesicle-associated membrane protein 3 isoform X1 [K13505]
